Fatty acid metabolism in Ananas comosus

Class: Lipid metabolism. Proteins placed by automatic annotation (unreviewed entries).

Other members. Genes: LOC109713719 (A0A6P5FB84), LOC109713751 (A0A6P5FC56), LOC109714538 (A0A6P5FEX5), LOC109714781 (A0A6P5FHK9), LOC109717134 (A0A6P5FZI2), LOC109720407 (A0A6P5G3C0)
